CRISPR-Cas system in Paradesulfovibrio bizertensis SY-1

Genome GCF_021391355.1 (Thermodesulfobacteriota); 6 of 46 orthologous groups present.

- Csm5, CRISPR-Cas system type III CSM-effector complex subunit Csm5, RAMP superfamily Cas7 group (COG1332): LWC08_RS02165 (WP_233814224.1, 486 aa)
- Csm3, CRISPR-Cas system type III CSM-effector complex subunit Csm3, RAMP superfamily Cas7 group (COG1337): LWC08_RS02175 (WP_233814227.1, 236 aa)
- Cas10, CRISPR/Cas system-associated protein Cas10, large subunit of type III CRISPR-Cas systems, contains HD superfamily nuclease domain (COG1353): LWC08_RS02185 (WP_233814231.1, 799 aa)
- Csm2, CRISPR-Cas system type III CSM-effector complex small subunit Csm2 (COG1421): LWC08_RS02180 (WP_233814229.1, 150 aa)
- Csm4, CRISPR-Cas system type III CSM-effector complex subunit Csm4, RAMP superfamily Cas5 group (COG1567): LWC08_RS02170 (WP_233814225.1, 315 aa)
- Cas6a, CRISPR/Cas system endoribonuclease Cas6, RAMP superfamily (COG5551): LWC08_RS02195 (WP_233814235.1, 316 aa)
Not found in this genome: Cas3 (COG1203), Cmr4 (COG1336), Cas2 (COG1343), Cmr1 (COG1367), Cas4 (COG1468), Csx1 (COG1517), Cas1 (COG1518), Cas6 (COG1583), Cmr6 (COG1604), Cas5 (COG1688), Cmr3 (COG1769), Cas7 (COG1857), Cas3 (COG2254), Cmr5 (COG3337), Csa3 (COG3415), Cas9 (COG3513), Cas7 (COG3649), Csm6 (COG4006), Cas4 (COG4343), Cas10d (COG5930), Cas12a (COG5931), Cas3f (COG5932), Cas5f (COG5933), Cas6e (COG5934), Cas6f (COG5935), Cas7f (COG5936), Cas8a4 (COG5937), Cas8b1 (COG5938), Cas8b2 (COG5939), Cas8b3 (COG5940), Cas8c (COG5941), Cas8e (COG5942), Cas8f (COG5943), Cas8g1 (COG5944), Csb1gr7 (COG5945), Csb5gr5 (COG5946), Csc1gr5 (COG5947), Csc2gr7 (COG5948), Cse2gr11 (COG5949), Csx10gr5 (COG5950)
